Organism: Mus musculus
Source: Rat Genome Database disease ontology annotations
Evidence codes: ISO sequence orthology

Genes annotated directly (1):
- Atp7a (ATPase, copper transporting, alpha polypeptide): ISO from ClinVar PMID:28492532

Disease: autosomal dominant distal hereditary motor neuronopathy 1
An autosomal dominant distal hereditary motor neuronopathy that is characterized by progressive distal motor weakness and muscular atrophy of the peripheral nervous system without sensory impairment, that is caused by anterior horn cell degeneration and that has material basis in heterozygous 1.35-Mb DNA insertion on chromosome 7q34-q36.2. This structural variant (SV) results in the production of a novel gene-intergenic fusion transcript, UBE3C-IF.
Identifier: DOID:0111200
Synonyms: autosomal dominant distal juvenile spinal muscular atrophy type 1; dHMN1; distal hereditary motor neuronopathy type 1; distal hereditary motor neuropathy, type 1; distal hereditary motor neuropathy, type I; distal spinal muscular atrophy, juvenile, autosomal dominant, I
Parent terms: is a autosomal dominant distal hereditary motor neuronopathy; is a Charcot-Marie-Tooth disease
